AGORA2 Campylobacter upsaliensis RM3195: Pentose and glucuronate interconversions
Organism: Campylobacter upsaliensis RM3195
7 reactions and 7 genes.

1. arabinose-5-phosphate isomerase (A5PISO), EC 5.3.1.13
   D-ribulose 5-phosphate(2-) <=> D-Arabinose 5-phosphate  (cytosol)
   Genes: CUP_RS00075

2. 2-dehydro-3-deoxygluconokinase (DDGLK), EC 2.7.1.178, 2.7.1.45
   2-Dehydro-3-deoxy-D-gluconate + ATP => 2-Dehydro-3-deoxy-D-gluconate 6-phosphate + ADP + H+  (cytosol)
   Genes: CUP_RS00755

3. D ribose aldose ketose isomerase (DRIBI)
   D-ribose <=> D-ribulose  (cytosol)
   Genes: CUP_RS04030

4. D-Galactono-1,4-lactone hydroxyacylhydrolase (GLHAH)
   gamma-D-Galactonolactone + H2O <=> D-Galactonate + H+  (cytosol)
   Genes: WP_004274848.1

5. glucuronate isomerase (D-glucuronate) (GUI1), EC 5.3.1.12
   D-glucuronate <=> D-Fructuronate  (cytosol)
   Genes: WP_004275292.1

6. glucuronate isomerase (D-galacturonate) (GUI2), EC 5.3.1.12
   D-Galacturonate <=> D-Tagaturonate  (cytosol)
   Genes: WP_004275292.1

7. xylose isomerase (XYLI1), EC 5.3.1.5
   aldehydo-D-xylose <=> D-xylulose  (cytosol)
   Genes: CUP_RS06660 or WP_004276015.1